# Bacterial chemotaxis - Zymomonas mobilis subsp. mobilis CP4 = NRRL B-14023
KEGG pathway zmc02030
Organism: Zymomonas mobilis subsp. mobilis CP4 = NRRL B-14023 (Prokaryotes > Bacteria > Alphaproteobacteria > Zymomonas)
The steps and any description are KEGG's general ones. This genome's genes are matched to them by orthology.
Class: Cellular Processes > Cell motility

Interactions and regulation (reference wiring, genes placed by orthology)
* Key: -> activation, -| inhibition, => induced expression, =| repressed expression, --- binding, -+- dissociation, ..> indirect effect, -/- lost interaction, ... state change.
* cheA_2 -> cheY; cheA_1/A265_00428 [cheB]/A265_01142 [cheB] (phosphorylation)
* cheA_1/A265_00428 [cheB]/A265_01142 [cheB] -> tar/A265_00426 [mcp]/A265_01138 [mcp] (demethylation, inhibition)
* tar/A265_00426 [mcp]/A265_01138 [mcp] -> the complex of cheW + cheA_2
* cheY ..> the complex of fliN + fliM + fliG
* the complex of fliN + fliM + fliG ..> the complex of A265_00661 [motA]/A265_00673 [motA] + motB/A265_00660 [motB]
* cheD -> tar/A265_00426 [mcp]/A265_01138 [mcp]
* cheR -> tar/A265_00426 [mcp]/A265_01138 [mcp] (methylation, inhibition)
* fliN -| cheY (dephosphorylation)

Genes
* A265_00426: methyl-accepting chemotaxis protein II [K03406]
* tar (A265_01035): Aspartate chemoreceptor protein [K03406]
* A265_01138: methyl-accepting protein IV [K03406]
* cheA_2 (A265_01140): Chemotaxis protein CheA [K03407; EC 2.7.13.3]
* cheW (A265_01145): Chemotaxis protein CheW [K03408]
* cheY (A265_01144): putative chemotaxis protein CheY [K03413]
* cheA_1 (A265_00427): Chemotaxis protein CheA [K03412; EC 3.1.1.61, 3.5.1.44]
* A265_00428: chemotaxis-specific methylesterase [K03412; EC 3.1.1.61, 3.5.1.44]
* A265_01142: CheB methylesterase [K03412; EC 3.1.1.61, 3.5.1.44]
* cheD (A265_01143): Chemoreceptor glutamine deamidase CheD [K03411; EC 3.5.1.44]
* cheR (A265_01141): Chemotaxis protein methyltransferase [K00575; EC 2.1.1.80]
* fliG (A265_00647): Flagellar motor switch protein FliG [K02410]
* fliM (A265_00641): Flagellar motor switch protein FliM [K02416]
* fliN (A265_00640): Flagellar motor switch protein FliN [K02417]
* A265_00661: flagellar motor protein MotA [K02556]
* A265_00673: flagellar motor protein MotA [K02556]
* A265_00660: flagellar motor protein MotD [K02557]
* motB (A265_00674): Chemotaxis protein MotB [K02557]
